Lipopolysaccharide Biosynthesis / Recycling in Bauldia litoralis ATCC 35022
Subsystem of EMBL GEMs Bauldia litoralis ATCC 35022, a genome-scale metabolic model of Bauldia litoralis ATCC 35022. It holds 31 reactions and 23 genes.
The model file names no subsystems; reactions are grouped by the subsystem or pathway that their identifiers have in BiGG, VMH, KEGG or MetaCyc, so a group may be only a fragment of its pathway.

1. 3-deoxy -D-manno-octulosonic -acid 8-phosphate synthase, EC 2.5.1.55
   D-Arabinose 5-phosphate + H2O + Phosphoenolpyruvate → 3-Deoxy-D-manno-octulosonate 8-phosphate + Phosphate  (cytosol)
   Genes: WP_090875737.1

2. 3-deoxy-manno-octulosonate-8-phosphatase, EC 3.1.3.45
   H2O + 3-Deoxy-D-manno-octulosonate 8-phosphate → 3-Deoxy-D-manno-2-octulosonate + Phosphate  (cytosol)

3. 3-deoxy-manno-octulosonate cytidylyltransferase, EC 2.7.7.38
   CTP + 3-Deoxy-D-manno-2-octulosonate → CMP-3-deoxy-D-manno-octulosonate + Diphosphate  (cytosol)
   Genes: WP_090877139.1

4. 3-deoxy-D-manno-octulosonic acid transferase, EC 2.4.99.12
   CMP-3-deoxy-D-manno-octulosonate + 2,3,2'3'-Tetrakis(beta-hydroxymyristoyl)-D-glucosaminyl-1,6-beta-D-glucosamine 1,4'-bisphosphate → CMP + H+ + KDO-lipid IV(A)  (cytosol)
   Genes: WP_090876378.1

5. 3-deoxy-D-manno-octulosonic acid transferase, EC 2.4.99.13
   CMP-3-deoxy-D-manno-octulosonate + KDO-lipid IV(A) → CMP + H+ + KDO(2)-lipid IV(A)  (cytosol)
   Genes: WP_090876378.1

6. Endotoxin Synthesis (lauroyl transferase), EC 2.3.1.241
   Dodecanoyl-ACP (n-C12:0ACP) + KDO(2)-lipid IV(A) → Acyl carrier protein + KDO(2)-lipid IV(A) with laurate  (cytosol)
   Genes: WP_090880619.1

7. UDP-N-acetylglucosamine acyltransferase, EC 2.3.1.129
   (R)-3-Hydroxytetradecanoyl-[acyl-carrier protein] + UDP-N-acetyl-D-glucosamine ⇌ Acyl carrier protein + UDP-3-O-(3-hydroxytetradecanoyl)-N-acetylglucosamine  (cytosol)
   Genes: WP_090875107.1 or (WP_090875107.1 and WP_090878049.1)

8. UDP-3-O-acetylglucosamine deacetylase, EC 3.5.1.108
   H2O + UDP-3-O-(3-hydroxytetradecanoyl)-N-acetylglucosamine → Acetate + UDP-3-O-(3-hydroxytetradecanoyl)-D-glucosamine  (cytosol)
   Genes: WP_090877324.1

9. UDP-3-O-(3-hydroxymyristoyl)glucosamine acyltransferase, EC 2.3.1.191
   (R)-3-Hydroxytetradecanoyl-[acyl-carrier protein] + UDP-3-O-(3-hydroxytetradecanoyl)-D-glucosamine → Acyl carrier protein + H+ + UDP-2,3-bis(3-hydroxytetradecanoyl)glucosamine  (cytosol)
   Genes: WP_090875105.1

10. Lipid A disaccaride synthase, EC 2.4.1.182
   2,3-Bis(3-hydroxytetradecanoyl)-beta-D-glucosaminyl 1-phosphate + UDP-2,3-bis(3-hydroxytetradecanoyl)glucosamine → H+ + Lipid A Disaccharide + UDP  (cytosol)
   Genes: WP_090875109.1

11. Tetraacyldisaccharide 4'kinase, EC 2.7.1.130
   ATP + Lipid A Disaccharide → ADP + H+ + 2,3,2'3'-Tetrakis(beta-hydroxymyristoyl)-D-glucosaminyl-1,6-beta-D-glucosamine 1,4'-bisphosphate  (cytosol)
   Genes: WP_090876379.1

12. UDP-sugar hydrolase, EC 3.6.1.54
   H2O + UDP-2,3-bis(3-hydroxytetradecanoyl)glucosamine → 2 H+ + 2,3-Bis(3-hydroxytetradecanoyl)-beta-D-glucosaminyl 1-phosphate + UMP  (cytosol)
   Genes: WP_090877584.1

13. Endotoxin Synthesis (myristoyl transferase), EC 2.3.1.243
   KDO(2)-lipid IV(A) with laurate + Myristoyl-ACP (n-C14:0ACP) → Acyl carrier protein + KDO(2)-lipid (A)  (cytosol)

14. Heptosyltransferase I (LPS core synthesis), EC 2.4
   ADP-L-glycero-D-manno-heptose + KDO(2)-lipid (A) → ADP + H+ + Heptosyl-kdo2-lipidA  (cytosol)
   Genes: WP_090876579.1

15. Heptosyltransferase II (LPS core synthesis), EC 2
   ADP-L-glycero-D-manno-heptose + Heptosyl-kdo2-lipidA → ADP + H+ + Heptosyl-heptosyl-kdo2-lipidA  (cytosol)
   Genes: WP_090878138.1

16. Glucosyltransferase (LPS core synthesis) (glucosyl-(1->4Hep1)-heptosyl-(1->3)-heptosyl-(1->5)-kdo2-lipidA)
   Heptosyl-heptosyl-kdo2-lipidA + UDPglucose → H+ + UDP + Glucosyl-heptosyl-heptosyl-kdo2-lipidA  (cytosol)
   Genes: WP_090876994.1

17. Heptosyltransferase (LPS core synthesis) (heptosyl-(1->3Hep2)-glucosyl-(1->4Hep1)-heptosyl-(1->3)-heptosyl-(1->5)-kdo2-lipidA)
   ADP-L-glycero-D-manno-heptose + Glucosyl-heptosyl-heptosyl-kdo2-lipidA → ADP + H+ + Heptosyl-glucosyl-heptosyl-heptosyl-kdo2-lipidA  (cytosol)

18. Geobacter metallireucens modelified lipid A transport via ABC system (periplasm)
   ATP [cytosol] + H2O [cytosol] + Heptosyl-glucosyl-heptosyl-heptosyl-kdo2-lipidA [cytosol] → ADP [cytosol] + H+ [cytosol] + Phosphate [cytosol] + Heptosyl-glucosyl-heptosyl-heptosyl-kdo2-lipidA [periplasm]
   Genes: WP_090876252.1

19. 4-amino-4-deoxy-L-arabinotransferase (LPS lipid A modification, periplasmic face of membrane))
   Undecaprenyl phosphate-4-amino-4-deoxy-L-arabinose + Heptosyl-glucosyl-heptosyl-heptosyl-kdo2-lipidA → Undecaprenyl phosphate + 4-Amino-4-deoxy-L-arabinose modified core oligosaccharide lipid A (G. metallireducens, variant 1)  (periplasm)

20. G. metallireducens core lipid A transport via ABC system (periplasm to extracellular)
   ATP [cytosol] + H2O [cytosol] + 4-Amino-4-deoxy-L-arabinose modified core oligosaccharide lipid A (G. metallireducens, variant 1) [periplasm] → ADP [cytosol] + H+ [cytosol] + Phosphate [cytosol] + 4-Amino-4-deoxy-L-arabinose modified core oligosaccharide lipid A (G. metallireducens, variant 1) [extracellular space]

21. Undecaprenyl phosphate transport (cytoplasm to periplasm)
   Undecaprenyl phosphate [periplasm] → Undecaprenyl phosphate [cytosol]

22. Lipid A transport via ABC system (periplasm)
   ATP [cytosol] + H2O [cytosol] + KDO(2)-lipid (A) [cytosol] → ADP [cytosol] + H+ [cytosol] + Phosphate [cytosol] + KDO(2)-lipid (A) [periplasm]
   Genes: WP_090876252.1 or WP_090877909.1

23. Lipid A transport via vector (periplasm to extracellular)
   KDO(2)-lipid (A) [periplasm] → KDO(2)-lipid (A) [extracellular space]

24. Sedoheptulose 7-phosphate isomerase, EC 5.3.1.28
   Sedoheptulose 7-phosphate → D-Glycero-D-manno-heptose 7-phosphate  (cytosol)
   Genes: WP_090876051.1 or WP_090876779.1

25. D-glycero-D-manno-heptose 7-phosphate kinase
   ATP + D-Glycero-D-manno-heptose 7-phosphate → ADP + D-Glycero-D-manno-heptose 1,7-bisphosphate + H+  (cytosol)
   Genes: WP_090876577.1

26. D-glycero-D-manno-heptose 1,7-bisphosphate phosphatase
   D-Glycero-D-manno-heptose 1,7-bisphosphate + H2O → D-Glycero-D-manno-heptose 1-phosphate + Phosphate  (cytosol)
   Genes: WP_090876578.1

27. D-glycero-D-manno-hepose 1-phosphate adenyltransferase, EC 2.7.7.70
   ATP + D-Glycero-D-manno-heptose 1-phosphate + H+ → ADP-D-glycero-D-manno-heptose + Diphosphate  (cytosol)
   Genes: WP_090876577.1

28. ADP-D-glycero-D-manno-heptose epimerase, EC 5.1.3.20
   ADP-D-glycero-D-manno-heptose → ADP-L-glycero-D-manno-heptose  (cytosol)
   Genes: WP_090876581.1

29. UDP-glucuronate C-4'' decarboxylase, EC 1.1.1.305
   Nicotinamide adenine dinucleotide + UDP-D-glucuronate → CO2 + Nicotinamide adenine dinucleotide - reduced + UDP-4-keto-pyranose  (cytosol)

30. UDP-4''-ketopentose:UDP-4-amino-4-deoxy-L-arabinose aminotransferase, EC 2.6.1.87
   L-Glutamate + UDP-4-keto-pyranose ⇌ 2-Oxoglutarate + Uridine 5''-diphospho-{beta}-4-deoxy-4-amino-L-arabinose  (cytosol)
   Genes: WP_090877052.1 or WP_090877117.1

31. Transport (cytoplasm to periplasm)
   Undecaprenyl phosphate-4-amino-4-deoxy-L-arabinose [cytosol] → Undecaprenyl phosphate-4-amino-4-deoxy-L-arabinose [periplasm]

Genes: WP_090876581.1, WP_090880619.1, WP_090876994.1, WP_090876252.1, WP_090876577.1, WP_090876578.1, WP_090876579.1, WP_090878138.1, WP_090877139.1, WP_090875737.1, WP_090877909.1, WP_090875109.1, WP_090876378.1, WP_090876051.1, WP_090876779.1, WP_090876379.1, WP_090875105.1, WP_090875107.1, WP_090878049.1, WP_090877052.1, WP_090877117.1, WP_090877324.1, WP_090877584.1